A KEGG organism pathway
Organism: Paenibacillus chitinolyticus (Prokaryotes > Bacteria > Bacilli > Paenibacillus)
The steps and any description are KEGG's general ones. This genome's genes are matched to them by orthology.

Reaction sequence 1
1) Phosphoenolpyruvate + D-Erythrose 4-phosphate => 2-Dehydro-3-deoxy-D-arabino-heptonate 7-phosphate. Phosphoenolpyruvate + D-Erythrose 4-phosphate + H2O <=> 2-Dehydro-3-deoxy-D-arabino-heptonate 7-phosphate + Orthophosphate (R01826, EC 2.5.1.54). Catalysed by 3-deoxy-7-phosphoheptulonate synthase: aroF (PC41400_07255); 3-deoxy-7-phosphoheptulonate synthase / chorismate mutase: PC41400_15555.
2) 2-Dehydro-3-deoxy-D-arabino-heptonate 7-phosphate => 3-Dehydroquinate. 2-Dehydro-3-deoxy-D-arabino-heptonate 7-phosphate <=> 3-Dehydroquinate + Orthophosphate (R03083, EC 4.2.3.4). Catalysed by 3-dehydroquinate synthase: PC41400_11805, PC41400_18560.
3) 3-Dehydroquinate <=> 3-Dehydroshikimate. 3-Dehydroquinate <=> 3-Dehydroshikimate + H2O (R03084, EC 4.2.1.10). Catalysed by 3-dehydroquinate dehydratase II: aroQ (PC41400_11055).
4) 3-Dehydroshikimate <=> Shikimate. Shikimate + NADP+ <=> 3-Dehydroshikimate + NADPH + H+ (R02413, EC 1.1.1.25). Catalysed by shikimate dehydrogenase: aroE (PC41400_23520).
5) Shikimate => Shikimate 3-phosphate. ATP + Shikimate <=> ADP + Shikimate 3-phosphate (R02412, EC 2.7.1.71). Catalysed by shikimate kinase: PC41400_22375.
6) Shikimate 3-phosphate <=> 5-O-(1-Carboxyvinyl)-3-phosphoshikimate. Phosphoenolpyruvate + Shikimate 3-phosphate <=> Orthophosphate + 5-O-(1-Carboxyvinyl)-3-phosphoshikimate (R03460, EC 2.5.1.19). Catalysed by 3-phosphoshikimate 1-carboxyvinyltransferase: aroA (PC41400_22355).
7) 5-O-(1-Carboxyvinyl)-3-phosphoshikimate => Chorismate. 5-O-(1-Carboxyvinyl)-3-phosphoshikimate <=> Chorismate + Orthophosphate (R01714, EC 4.2.3.5). Catalysed by chorismate synthase: PC41400_11800.

Reaction sequence 2
1) Chorismate => Anthranilate. Chorismate + Ammonia <=> Anthranilate + Pyruvate + H2O (R00985, EC 4.1.3.27). Catalysed by anthranilate synthase component I: trpE (PC41400_11815). Alternatively: Chorismate + L-Glutamine <=> Anthranilate + Pyruvate + L-Glutamate (R00986, EC 4.1.3.27). Catalysed by anthranilate synthase component I: trpE.
2) Anthranilate <=> N-(5-Phospho-D-ribosyl)anthranilate. N-(5-Phospho-D-ribosyl)anthranilate + Diphosphate <=> Anthranilate + 5-Phospho-alpha-D-ribose 1-diphosphate (R01073, EC 2.4.2.18). Catalysed by anthranilate phosphoribosyltransferase: trpD (PC41400_11820).
3) N-(5-Phospho-D-ribosyl)anthranilate <=> 1-(2-Carboxyphenylamino)-1-deoxy-D-ribulose 5-phosphate (R03509, EC 5.3.1.24). Catalysed by phosphoribosylanthranilate isomerase: PC41400_11830.
4) 1-(2-Carboxyphenylamino)-1-deoxy-D-ribulose 5-phosphate <=> Indoleglycerol phosphate. 1-(2-Carboxyphenylamino)-1-deoxy-D-ribulose 5-phosphate <=> Indoleglycerol phosphate + CO2 + H2O (R03508, EC 4.1.1.48). Catalysed by indole-3-glycerol phosphate synthase: PC41400_11825.
5) Indoleglycerol phosphate <=> L-Tryptophan. L-Serine + Indoleglycerol phosphate <=> L-Tryptophan + D-Glyceraldehyde 3-phosphate + H2O (R02722, EC 4.2.1.20). Catalysed by tryptophan synthase alpha chain: PC41400_11840; tryptophan synthase beta chain: trpB (PC41400_01425), trpB (PC41400_11835).

Reaction sequence 3
1) Chorismate <=> Prephenate (R01715, EC 5.4.99.5). Catalysed by chorismate mutase: aroH (PC41400_11810); chorismate mutase: PC41400_24340; 3-deoxy-7-phosphoheptulonate synthase / chorismate mutase: PC41400_15555.
2) Prephenate => Phenylpyruvate. Prephenate <=> Phenylpyruvate + H2O + CO2 (R01373, EC 4.2.1.51). Catalysed by prephenate dehydratase: PC41400_24320.
3) Phenylpyruvate <=> L-Phenylalanine. L-Phenylalanine + 2-Oxoglutarate <=> Phenylpyruvate + L-Glutamate (R00694, EC 2.6.1.1, 2.6.1.9). Catalysed by histidinol-phosphate aminotransferase: hisC (PC41400_08650), PC41400_11845; aspartate aminotransferase: PC41400_08655.

Reaction sequence 4
1) Chorismate <=> Prephenate. Reaction R01715 (aroH, PC41400_24340, PC41400_15555), as in step 1 of reaction sequence 3.
2) Prephenate <=> 3-(4-Hydroxyphenyl)pyruvate. Prephenate + NAD+ <=> 3-(4-Hydroxyphenyl)pyruvate + CO2 + NADH + H+ (R01728, EC 1.3.1.12). Catalysed by prephenate dehydrogenase: PC41400_11850.
3) 3-(4-Hydroxyphenyl)pyruvate <=> L-Tyrosine. L-Tyrosine + 2-Oxoglutarate <=> 3-(4-Hydroxyphenyl)pyruvate + L-Glutamate (R00734, EC 2.6.1.1, 2.6.1.9). Catalysed by histidinol-phosphate aminotransferase: hisC, PC41400_11845; aspartate aminotransferase: PC41400_08655.

Further reactions
- L-Arogenate => L-Phenylalanine. L-Arogenate <=> L-Phenylalanine + H2O + CO2 (R00691, EC 4.2.1.51). Catalysed by prephenate dehydratase: PC41400_24320.
- Indoleglycerol phosphate <=> Indole. Indoleglycerol phosphate <=> Indole + D-Glyceraldehyde 3-phosphate (R02340, EC 4.2.1.20). Catalysed by tryptophan synthase alpha chain: PC41400_11840; tryptophan synthase beta chain: trpB.
- Indole => L-Tryptophan. L-Serine + Indole <=> L-Tryptophan + H2O (R00674, EC 4.2.1.20). Catalysed by tryptophan synthase alpha chain: PC41400_11840; tryptophan synthase beta chain: trpB.

Name of this pathway: Phenylalanine, tyrosine and tryptophan biosynthesis - Paenibacillus chitinolyticus
KEGG pathway pchi00400
Class: Metabolism > Amino acid metabolism

Modules complete in this genome
- Shikimate pathway, phosphoenolpyruvate + erythrose-4P => chorismate (M00022)
